Nitrogen metabolism - Lupinus angustifolius (narrow-leaved blue lupine)
KEGG pathway lang00910
Organism: Lupinus angustifolius (narrow-leaved blue lupine) (Eukaryotes > Plants > Eudicots > Pea family)
The steps and any description are KEGG's general ones. This genome's genes are matched to them by orthology.
Class: Metabolism > Energy metabolism

Assimilatory nitrate reduction, nitrate => ammonia (module M00531, complete in this genome)
(1) Nitrate => Nitrite. Nitrite + NAD+ + H2O <=> Nitrate + NADH + H+ (R00794, EC 1.7.1.1, 1.7.1.2). Catalysed by nitrate reductase (NAD(P)H): 109328054, 109360020. Alternatively: Nitrite + NADP+ + H2O <=> Nitrate + NADPH + H+ (R00796, EC 1.7.1.2, 1.7.1.3). Catalysed by nitrate reductase (NAD(P)H): 109328054, 109360020.
(2) Nitrite => Ammonia. Ammonia + 2 H2O + 6 Oxidized ferredoxin <=> Nitrite + 6 Reduced ferredoxin + 6 H+ (R00790, EC 1.7.7.1). Catalysed by ferredoxin-nitrite reductase: 109349441.

Further reactions
  Ammonia => L-Glutamine. ATP + L-Glutamate + Ammonia <=> ADP + Orthophosphate + L-Glutamine (R00253, EC 6.3.1.2). Catalysed by glutamine synthetase: 109337853, 109359153, 109357445, 109334513, 109345133, 109345303, 109343062, 109330352, 109326037.
  L-Glutamine => L-Glutamate. 2 L-Glutamate + 2 Oxidized ferredoxin <=> L-Glutamine + 2-Oxoglutarate + 2 Reduced ferredoxin + 2 H+ (R00021, EC 1.4.7.1). Catalysed by glutamate synthase (ferredoxin): 109343289.
  L-Glutamate <=> Ammonia. L-Glutamate + NAD+ + H2O <=> 2-Oxoglutarate + Ammonia + NADH + H+ (R00243, EC 1.4.1.3). Catalysed by glutamate dehydrogenase (NAD(P)+): 109330667, 109333097, 109327535, 109341063, 109331273, 109336376, 109358706, 109348881.
  L-Glutamate <=> Ammonia. L-Glutamate + NADP+ + H2O <=> 2-Oxoglutarate + Ammonia + NADPH + H+ (R00248, EC 1.4.1.3, 1.4.1.4). Catalysed by glutamate dehydrogenase (NAD(P)+): 109330667, 109333097, 109327535, 109341063, 109331273, 109336376, 109358706, 109348881; glutamate dehydrogenase (NADP+): 109333675.
  L-Glutamine => L-Glutamate. 2 L-Glutamate + NAD+ <=> L-Glutamine + 2-Oxoglutarate + NADH + H+ (R00093, EC 1.4.1.14). Catalysed by glutamate synthase (NADH): 109326556.
  CO2 => HCO3-. HCO3- + H+ <=> CO2 + H2O (R10092, EC 4.2.1.1). Catalysed by carbonic anhydrase: 109336458, 109334594, 109345662, 109337749, 109342573, 109333033, 109338478, 109354680; carbonic anhydrase: 109335323, 109347605, 109356768, 109334052, 109361099.
  HCO3- + Cyanate => Carbamate. Cyanate + H+ + HCO3- <=> CO2 + Carbamate (R03546, EC 4.2.1.104). Catalysed by cyanate lyase: 109352429.
  Formamide => Ammonia + Formate. Formamide + H2O <=> Formate + Ammonia (R00524, EC 3.5.1.49). Catalysed by formamidase: 109333316, 109333062, 109333063.

Other genes on the map
  109332656: high affinity nitrate transporter 2.5-like [K02575]
  109351666: high affinity nitrate transporter 2.4-like [K02575]
  109344940: high affinity nitrate transporter 2.5 [K02575]

Modules complete in this genome
  Assimilatory nitrate reduction, nitrate => ammonia (M00531)
